Organism: Dioscorea dumetorum
Source: MapMan bin assignment (PLAZA 5.0)

Genes assigned to this bin (1):
- DDU739G0038

MapMan bin: Nucleotide metabolism > pyrimidines > phosphotransfers > plastidial UMP kinase (PUMPKIN)
Identifier: 6.2.3.2
Parent bin: Nucleotide metabolism > pyrimidines > phosphotransfers
